XMP biosynthesis via de novo pathway in Gluconacetobacter liquefaciens

Class: Purine metabolism. Proteins placed by automatic annotation (unreviewed entries).

Sub-pathway: XMP from IMP
Step 1 of 1: IMP dehydrogenase (EC 1.1.1.205). Genes: guaB (C7453_103336, A0A370G546)
  IMP + NAD(+) + H2O = XMP + NADH + H(+) [RHEA:11708]
